A KEGG organism pathway
Organism: Kineobactrum salinum (Prokaryotes > Bacteria > other Gammaproteobacteria > Kineobactrum)
Projected from a reference pathway through KEGG orthologs, so not all of it need apply to this organism.

Reaction sequence 1
(1) L-Serine <=> O-Acetyl-L-serine. L-Serine + Acetyl-CoA <=> O-Acetyl-L-serine + CoA (R00586, EC 2.3.1.30). Catalysed by serine O-acetyltransferase: cysE (G3T16_10900).
(2) O-Acetyl-L-serine + Hydrogen sulfide => L-Cysteine. O-Acetyl-L-serine + Hydrogen sulfide <=> L-Cysteine + Acetate (R00897, EC 2.5.1.47). Catalysed by cysteine synthase: G3T16_09935, cysK (G3T16_14405), cysK (G3T16_01435), G3T16_04025.

Reaction sequence 2 (genes listed for only part of it)
(1) L-Aspartate => 4-Phospho-L-aspartate. ATP + L-Aspartate <=> ADP + 4-Phospho-L-aspartate (R00480, EC 2.7.2.4). Catalysed by aspartate kinase: G3T16_14770, G3T16_17805, G3T16_02940.
(2) 4-Phospho-L-aspartate => L-Aspartate 4-semialdehyde. L-Aspartate 4-semialdehyde + Orthophosphate + NADP+ <=> 4-Phospho-L-aspartate + NADPH + H+ (R02291, EC 1.2.1.11). Catalysed by aspartate-semialdehyde dehydrogenase: G3T16_19590.
(3) L-Aspartate 4-semialdehyde <=> L-Homoserine. L-Homoserine + NAD+ <=> L-Aspartate 4-semialdehyde + NADH + H+ (R01773, EC 1.1.1.3). Catalysed by homoserine dehydrogenase: G3T16_17150. Alternatively: L-Homoserine + NADP+ <=> L-Aspartate 4-semialdehyde + NADPH + H+ (R01775, EC 1.1.1.3). Catalysed by homoserine dehydrogenase: G3T16_17150.
(4) L-Homoserine <=> O-Succinyl-L-homoserine. Succinyl-CoA + L-Homoserine <=> CoA + O-Succinyl-L-homoserine (R01777, EC 2.3.1.46). Catalysed by homoserine O-acetyltransferase/O-succinyltransferase: G3T16_09065.
(5) O-Succinyl-L-homoserine => L-Cystathionine. Reaction R03260. No gene is listed for this step.
(6) From the product of step 3: L-Homoserine => O-Phospho-L-homoserine. Reaction R01771. No gene is listed for this step.
(7) O-Phospho-L-homoserine => L-Cystathionine. Reaction R13363. No gene is listed for this step.
(8) L-Cystathionine => L-Homocysteine. Reaction R01286. No gene is listed for this step.
(9) L-Homocysteine => L-Methionine. Reaction R00946 or R04405. No gene is listed for this step.

Reaction sequence 3 (genes listed for only part of it)
(1) L-Methionine => S-Adenosyl-L-methionine. Orthophosphate + Diphosphate + S-Adenosyl-L-methionine <=> ATP + L-Methionine + H2O (R00177, EC 2.5.1.6). Catalysed by S-adenosylmethionine synthetase: G3T16_09000.
(2) S-Adenosyl-L-methionine => S-Adenosyl-L-homocysteine. Reaction R04858. No gene is listed for this step.
(3) S-Adenosyl-L-homocysteine => L-Homocysteine. S-Adenosyl-L-homocysteine + H2O <=> Adenosine + L-Homocysteine (R00192, EC 3.13.2.1). Catalysed by adenosylhomocysteinase: G3T16_09005.
(4) L-Serine + L-Homocysteine => L-Cystathionine. Reaction R01290. No gene is listed for this step.

Further reactions
5'-Methylthioadenosine => S-Methyl-5-thio-D-ribose 1-phosphate. 5'-Methylthioadenosine + Orthophosphate <=> Adenine + S-Methyl-5-thio-D-ribose 1-phosphate (R01402, EC 2.4.2.28). Catalysed by purine-nucleoside/S-methyl-5'-thioadenosine phosphorylase / adenosine deaminase: pgeF (G3T16_14035).
L-Methionine => Methanethiol. L-Methionine + H2O <=> Methanethiol + Ammonia + 2-Oxobutanoate (R00654, EC 4.4.1.11). Catalysed by methionine-gamma-lyase: G3T16_18135.
L-Homoserine => O-Acetyl-L-homoserine. Acetyl-CoA + L-Homoserine <=> CoA + O-Acetyl-L-homoserine (R01776, EC 2.3.1.31). Catalysed by homoserine O-acetyltransferase/O-succinyltransferase: G3T16_09065.
2-Oxobutanoate <=> (S)-2-Aminobutanoate. (S)-2-Aminobutanoate + 2-Oxoglutarate <=> 2-Oxobutanoate + L-Glutamate (R10991, EC 2.6.1.42). Catalysed by branched-chain amino acid aminotransferase: G3T16_10020, G3T16_03590.
(S)-2-Aminobutanoate => gamma-L-Glutamyl-L-2-aminobutyrate. ATP + L-Glutamate + (S)-2-Aminobutanoate <=> ADP + Orthophosphate + gamma-L-Glutamyl-L-2-aminobutyrate (R10993, EC 6.3.2.2). Catalysed by glutamate---cysteine ligase: G3T16_07340.
gamma-L-Glutamyl-L-2-aminobutyrate => Ophthalmate. ATP + gamma-L-Glutamyl-L-2-aminobutyrate + Glycine <=> ADP + Orthophosphate + Ophthalmate (R10994, EC 6.3.2.3). Catalysed by glutathione synthase: gshB (G3T16_09020).
O-Succinyl-L-homoserine => L-Homocysteine. O-Succinyl-L-homoserine + Hydrogen sulfide <=> L-Homocysteine + Succinate (R01288, EC 2.5.1.-). Catalysed by O-succinylhomoserine sulfhydrylase: G3T16_19650.
3-Sulfino-L-alanine => 3-Sulfinylpyruvate. 3-Sulfino-L-alanine + 2-Oxoglutarate <=> 3-Sulfinylpyruvate + L-Glutamate (R02619, EC 2.6.1.1). Catalysed by aspartate aminotransferase: G3T16_04720.
Mercaptopyruvate => Pyruvate. Mercaptopyruvate + Thioredoxin <=> Hydrogen sulfide + Pyruvate + Thioredoxin disulfide (R03105, EC 2.8.1.2). Catalysed by thiosulfate/3-mercaptopyruvate sulfurtransferase: G3T16_14535.
L-Cysteine <=> Mercaptopyruvate. L-Cysteine + 2-Oxoglutarate <=> Mercaptopyruvate + Glutamate (R00896, EC 2.6.1.1). Catalysed by aspartate aminotransferase: G3T16_04720.
L-Cysteate <=> 3-Sulfopyruvate. L-Cysteate + 2-Oxoglutarate <=> 3-Sulfopyruvate + L-Glutamate (R02433, EC 2.6.1.1). Catalysed by aspartate aminotransferase: G3T16_04720.
L-Cysteine <=> D-Cysteine (R00903, EC 5.1.1.10). Catalysed by amino-acid racemase: G3T16_03060.
D-Cysteine => Pyruvate. D-Cysteine + H2O <=> Hydrogen sulfide + Ammonia + Pyruvate (R01874, EC 4.4.1.15). Catalysed by D-cysteine desulfhydrase: G3T16_00235.
L-Serine => Dehydroalanine. L-Serine <=> Dehydroalanine + H2O (R00590, EC 4.3.1.17). Catalysed by L-serine dehydratase: G3T16_00720.
O-Phospho-L-serine <=> 3-Phosphonooxypyruvate. O-Phospho-L-serine + 2-Oxoglutarate <=> 3-Phosphonooxypyruvate + L-Glutamate (R04173, EC 2.6.1.52). Catalysed by phosphoserine aminotransferase: serC (G3T16_03950).
3-Phosphonooxypyruvate <=> 3-Phospho-D-glycerate. 3-Phospho-D-glycerate + NAD+ <=> 3-Phosphonooxypyruvate + NADH + H+ (R01513, EC 1.1.1.95). Catalysed by D-3-phosphoglycerate dehydrogenase / 2-oxoglutarate reductase: serA (G3T16_08830), G3T16_20570.
O-Phospho-L-serine => L-Cysteine. O-Phospho-L-serine + Hydrogen sulfide <=> L-Cysteine + Orthophosphate (R07274, EC 2.5.1.47). Catalysed by cysteine synthase: G3T16_09935, cysK, G3T16_04025.
O-Acetyl-L-serine => S-Sulfo-L-cysteine. O-Acetyl-L-serine + Thiosulfate <=> S-Sulfo-L-cysteine + Acetate (R03132, EC 2.5.1.144). Catalysed by S-sulfo-L-cysteine synthase (O-acetyl-L-serine-dependent): cysM (G3T16_02760).

Name of this pathway: Cysteine and methionine metabolism - Kineobactrum salinum
KEGG pathway kim00270
Class: Metabolism > Amino acid metabolism

Cysteine and methionine are sulfur-containing amino acids. Cysteine is synthesized from serine through different pathways in different organism groups. In bacteria and plants, cysteine is converted from serine (via acetylserine) by transfer of hydrogen sulfide. In animals, methionine-derived homocysteine is used as sulfur source and its condensation product with serine (cystathionine) is converted to cysteine. Cysteine is metabolized to pyruvate in multiple routes. Methionine is an essential amino acid, which animals cannot synthesize. In bacteria and plants, methionine is synthesized from aspartate. S-Adenosylmethionine (SAM), synthesized from methionine and ATP, is a methyl group donor in many important transfer reactions including DNA methylation for regulation of gene expression. SAM may also be used to regenerate methionine in the methionine salvage pathway.

Modules complete in this genome
Cysteine biosynthesis, serine => cysteine (M00021)
